A KEGG organism pathway
Organism: Typha angustifolia (narrow-leaf cattail) (Eukaryotes > Plants > Monocots > Cattail family)
The steps and any description are KEGG's general ones. This genome's genes are matched to them by orthology.
Only part of this genome's gene assignments is listed here.

Reactions:
* Pelargonidin => Pelargonidin 3-O-glucoside. Pelargonidin + UDP-glucose <=> Pelargonidin 3-O-glucoside + UDP (R06534, EC 2.4.1.115). Catalysed by anthocyanidin 3-O-glucosyltransferase: 140759876.
* Cyanidin => Cyanidin 3-O-glucoside. Cyanidin + UDP-glucose <=> Cyanidin 3-O-glucoside + UDP (R06535, EC 2.4.1.115). Catalysed by anthocyanidin 3-O-glucosyltransferase: 140759876.
* Delphinidin => Delphinidin 3-O-glucoside. Delphinidin + UDP-glucose <=> Delphinidin 3-O-glucoside + UDP (R06536, EC 2.4.1.115). Catalysed by anthocyanidin 3-O-glucosyltransferase: 140759876.

Name of this pathway: Anthocyanin biosynthesis - Typha angustifolia (narrow-leaf cattail)
KEGG pathway tang00942
Class: Metabolism > Biosynthesis of other secondary metabolites

Anthocyanidins (aglycones) and anthocyanins (glycosides) are common plant pigments and belong to a structural subclass of flavonoids characterized by a 2-phenylbenzopyrylium unit. They are derived along the flavonoid modification pathways and further separated into three types, pelargonidin, cyanidin, and delphinidin, due to the different number of hydroxyl groups in the phenyl group.
